2-deoxy-D-ribose 1-phosphate degradation in Mycobacterium shottsii

Class: Carbohydrate degradation. Proteins placed by automatic annotation (unreviewed entries).

Sub-pathway: D-glyceraldehyde 3-phosphate and acetaldehyde from 2-deoxy-alpha-D-ribose 1-phosphate
Step 2 of 2: deoxyribose-phosphate aldolase (EC 4.1.2.4). Genes: deoC (MSHO_25470, A0A7I7LCF1)
  2-deoxy-D-ribose 5-phosphate = D-glyceraldehyde 3-phosphate + acetaldehyde [RHEA:12821]
